# Phytohormones > gibberellin > conjugation and degradation > SAM-dependent carboxyl methyltransferase

Organism: Arabidopsis thaliana
Source: MapMan bin assignment (Mercator4 X4, Ensembl Plants 39)

Genes assigned to this bin (2):
- GAMT1 (S-adenosyl-L-methionine-dependent methyltransferases superfamily protein)
- GAMT2 (gibberellic acid methyltransferase 2)

Identifier: 11.6.3.2
Parent bin: Phytohormones > gibberellin > conjugation and degradation
